L-threonine degradation via oxydo-reductase pathway in Vibrio ishigakensis

Class: Amino-acid degradation. Proteins placed by automatic annotation (unreviewed entries).

Sub-pathway: glycine from L-threonine
Step 2 of 2: glycine C-acetyltransferase (EC 2.3.1.29). Genes: kbl (JCM19231_3880, A0A0B8NYI2)
  glycine + acetyl-CoA = (2S)-2-amino-3-oxobutanoate + CoA [RHEA:20736]
